Streptomycin biosynthesis - Runella slithyformis
KEGG pathway rsi00521
Organism: Runella slithyformis (Prokaryotes > Bacteria > Bacteroidota > Runella)
Projected from a reference pathway through KEGG orthologs, so not all of it need apply to this organism.
Class: Metabolism > Biosynthesis of other secondary metabolites

[dTDP-L-Rha biosynthesis, Glc-1P => dTDP-L-Rha (module M00793, complete in this genome)]
1) D-Glucose 1-phosphate => dTDP-glucose. dTTP + D-Glucose 1-phosphate <=> Diphosphate + dTDP-glucose (R02328, EC 2.7.7.24). Catalysed by glucose-1-phosphate thymidylyltransferase: Runsl_1885, Runsl_4684.
2) dTDP-glucose => dTDP-4-oxo-6-deoxy-D-glucose. dTDP-glucose <=> dTDP-4-oxo-6-deoxy-D-glucose + H2O (R06513, EC 4.2.1.46). Catalysed by dTDP-glucose 4,6-dehydratase: Runsl_2370, Runsl_3190, Runsl_4685.
3) dTDP-4-oxo-6-deoxy-D-glucose <=> dTDP-4-dehydro-beta-L-rhamnose (R06514, EC 5.1.3.13). Catalysed by dTDP-4-dehydrorhamnose 3,5-epimerase: Runsl_3781, Runsl_4686.
4) dTDP-4-dehydro-beta-L-rhamnose => dTDP-L-rhamnose. dTDP-L-rhamnose + NADP+ <=> dTDP-4-dehydro-beta-L-rhamnose + NADPH + H+ (R02777, EC 1.1.1.133). Catalysed by dTDP-4-dehydrorhamnose reductase: Runsl_4001, Runsl_4683.

[Further reactions]
D-Glucose 1-phosphate <=> D-Glucose 6-phosphate (R08639, EC 5.4.2.2). Catalysed by phosphoglucomutase: Runsl_0542.
D-Glucose 6-phosphate <=> 1D-myo-Inositol 3-phosphate (R07324, EC 5.5.1.4). Catalysed by myo-inositol-1-phosphate synthase: Runsl_5720.
1D-myo-Inositol 3-phosphate => myo-Inositol. 1D-myo-Inositol 3-phosphate + H2O <=> myo-Inositol + Orthophosphate (R01187, EC 3.1.3.25). Catalysed by myo-inositol-1(or 4)-monophosphatase: Runsl_4700, Runsl_5536.
D-Glucose => D-Glucose 6-phosphate. ATP + D-Glucose <=> ADP + D-Glucose 6-phosphate (R00299, EC 2.7.1.2). Catalysed by glucokinase: Runsl_2229, Runsl_2796, Runsl_4741, Runsl_4747, Runsl_4791.

[Modules complete in this genome]
dTDP-L-Rha biosynthesis, Glc-1P => dTDP-L-Rha (M00793)
